Degradation of flavonoids - Siccibacter colletis
KEGG pathway scol00946
Organism: Siccibacter colletis (Prokaryotes > Bacteria > Enterobacteria > Siccibacter)
Genes are placed on KEGG's reference pathway by orthology. The organism may not use every step.
Class: Metabolism > Biosynthesis of other secondary metabolites

Flavonoids are polyphenolic compounds with the C6-C3-C6 skeleton structure. Natural flavonoids, including their O-glycoside and C-glycoside forms, are synthesized as plant secondary metabolites and thus ubiquitously found in foods of plant origin. Because of the potential health benefits of dietary flavonoids, there has been much interest in characterizing the involvement of gut microbiome and identifying key metabolites and their interactions. For example, equol metabolized from soy products is known to have estrogenic activity.

Reactions:
* Daidzin => Daidzein. Daidzin + H2O <=> Daidzein + beta-D-Glucose (R13051, EC 3.2.1.21). Catalysed by beta-glucosidase: bglX (KFZ77_13050).
* Genistin => Genistein. Genistin + H2O <=> Genistein + beta-D-Glucose (R13052, EC 3.2.1.21). Catalysed by beta-glucosidase: bglX.
* Isoquercitrin => Quercetin. Isoquercitrin + H2O <=> Quercetin + beta-D-Glucose (R13065, EC 3.2.1.21). Catalysed by beta-glucosidase: bglX.
* Naringenin 7-O-beta-D-glucoside => Naringenin. Naringenin 7-O-beta-D-glucoside + H2O <=> Naringenin + beta-D-Glucose (R13081, EC 3.2.1.21). Catalysed by beta-glucosidase: bglX.
